Glycine, serine and threonine metabolism - Haloferax larsenii
KEGG pathway hls00260
Organism: Haloferax larsenii (Prokaryotes > Archaea > Methanobacteriota > Haloferax)
Derived from the reference map by orthology, which does not show that the pathway is active here.
Class: Metabolism > Amino acid metabolism

Threonine biosynthesis, aspartate => homoserine => threonine (module M00018, complete in this genome)
1. L-Aspartate => 4-Phospho-L-aspartate. ATP + L-Aspartate <=> ADP + 4-Phospho-L-aspartate (R00480, EC 2.7.2.4). Catalysed by aspartate kinase: KU306_04685.
2. 4-Phospho-L-aspartate => L-Aspartate 4-semialdehyde. L-Aspartate 4-semialdehyde + Orthophosphate + NADP+ <=> 4-Phospho-L-aspartate + NADPH + H+ (R02291, EC 1.2.1.11). Catalysed by aspartate-semialdehyde dehydrogenase: asd (KU306_00595).
3. L-Aspartate 4-semialdehyde <=> L-Homoserine. L-Homoserine + NAD+ <=> L-Aspartate 4-semialdehyde + NADH + H+ (R01773, EC 1.1.1.3). Catalysed by homoserine dehydrogenase: KU306_06495. Alternatively: L-Homoserine + NADP+ <=> L-Aspartate 4-semialdehyde + NADPH + H+ (R01775, EC 1.1.1.3). Catalysed by homoserine dehydrogenase: KU306_06495.
4. L-Homoserine => O-Phospho-L-homoserine. ATP + L-Homoserine <=> ADP + O-Phospho-L-homoserine (R01771, EC 2.7.1.39). Catalysed by homoserine kinase: KU306_01555.
5. O-Phospho-L-homoserine => L-Threonine. O-Phospho-L-homoserine + H2O <=> L-Threonine + Orthophosphate (R01466, EC 4.2.3.1). Catalysed by threonine synthase: thrC (KU306_04390), KU306_06930, KU306_08650.

Glycine cleavage system (module M00621, complete in this genome)
1. Glycine + Lipoylprotein <=> [Protein]-S8-aminomethyldihydrolipoyllysine + CO2 (R03425, EC 1.4.4.2). Catalysed by glycine cleavage system P protein (glycine dehydrogenase) subunit 1: gcvPA (KU306_01065); glycine cleavage system P protein (glycine dehydrogenase) subunit 2: gcvPB (KU306_01070).
2. [Protein]-S8-aminomethyldihydrolipoyllysine + Tetrahydrofolate <=> Dihydrolipoylprotein + 5,10-Methylenetetrahydrofolate + Ammonia (R04125, EC 2.1.2.10). Catalysed by glycine cleavage system T protein (aminomethyltransferase): gcvT (KU306_01055), KU306_06580.
3. Dihydrolipoylprotein => Lipoylprotein. Dihydrolipoylprotein + NAD+ <=> Lipoylprotein + NADH + H+ (R03815, EC 1.8.1.4). Catalysed by dihydrolipoyl dehydrogenase: lpdA (KU306_04340).
4. From the substrate of step 2: Glycine + Tetrahydrofolate => Ammonia + 5,10-Methylenetetrahydrofolate. Glycine + Tetrahydrofolate + NAD+ <=> 5,10-Methylenetetrahydrofolate + Ammonia + CO2 + NADH + H+ (R01221, EC 1.4.1.27). Catalysed by glycine cleavage system P protein (glycine dehydrogenase) subunit 1: gcvPA; glycine cleavage system P protein (glycine dehydrogenase) subunit 2: gcvPB; dihydrolipoyl dehydrogenase: lpdA; glycine cleavage system T protein (aminomethyltransferase): gcvT, KU306_06580; glycine cleavage system H protein: gcvH (KU306_01060).

Serine biosynthesis, glycerate-3P => serine (module M00020, partly present)
1. 3-Phospho-D-glycerate <=> 3-Phosphonooxypyruvate. 3-Phospho-D-glycerate + NAD+ <=> 3-Phosphonooxypyruvate + NADH + H+ (R01513, EC 1.1.1.95). Catalysed by D-3-phosphoglycerate dehydrogenase / 2-oxoglutarate reductase: serA (KU306_04380), KU306_07305.
2. 3-Phosphonooxypyruvate <=> O-Phospho-L-serine. Reaction R04173. No gene is listed for this step.
3. O-Phospho-L-serine => L-Serine. O-Phospho-L-serine + H2O <=> L-Serine + Orthophosphate (R00582, EC 3.1.3.3). Catalysed by phosphoserine phosphatase: serB (KU306_04375).

Further reactions
  L-Aspartate 4-semialdehyde => L-2,4-Diaminobutanoate. L-Glutamate + L-Aspartate 4-semialdehyde <=> 2-Oxoglutarate + L-2,4-Diaminobutanoate (R06977, EC 2.6.1.76). Catalysed by diaminobutyrate-2-oxoglutarate transaminase: KU306_16090.
  Glycine <=> L-Serine. 5,10-Methylenetetrahydrofolate + Glycine + H2O <=> Tetrahydrofolate + L-Serine (R00945, EC 2.1.2.1). Catalysed by glycine hydroxymethyltransferase: KU306_14260.
  L-Serine => Pyruvate. L-Serine <=> Pyruvate + Ammonia (R00220, EC 4.3.1.19). Catalysed by threonine dehydratase: ilvA (KU306_06905).
  L-Cystathionine <=> L-Cysteine. L-Cystathionine + H2O <=> L-Cysteine + Ammonia + 2-Oxobutanoate (R01001, EC 4.4.1.1). Catalysed by cystathionine gamma-lyase: KU306_04260.
  L-2,4-Diaminobutanoate => 1,3-Diaminopropane. L-2,4-Diaminobutanoate <=> 1,3-Diaminopropane + CO2 (R07650, EC 4.1.1.86). Catalysed by L-2,4-diaminobutyrate decarboxylase: KU306_16085.
  L-Threonine <=> Glycine. L-Threonine <=> Glycine + Acetaldehyde (R00751, EC 4.1.2.48). Catalysed by threonine aldolase: KU306_05875.
  Glycine <=> Glyoxylate. Glycine + 2-Oxoglutarate <=> Glyoxylate + L-Glutamate (R00372, EC 2.6.1.44). Catalysed by alanine-glyoxylate transaminase / serine-glyoxylate transaminase / serine-pyruvate transaminase: KU306_15220.
  Glycine <=> L-Allothreonine. L-Allothreonine <=> Glycine + Acetaldehyde (R06171, EC 4.1.2.48). Catalysed by threonine aldolase: KU306_05875.
  L-Threonine => 2-Oxobutanoate. L-Threonine <=> 2-Oxobutanoate + Ammonia (R00996, EC 4.3.1.19). Catalysed by threonine dehydratase: ilvA.
  L-Serine <=> Hydroxypyruvate. L-Serine + Pyruvate <=> Hydroxypyruvate + L-Alanine (R00585, EC 2.6.1.51). Catalysed by alanine-glyoxylate transaminase / serine-glyoxylate transaminase / serine-pyruvate transaminase: KU306_15220.
  L-Serine <=> Glycine. L-Serine + Glyoxylate <=> Hydroxypyruvate + Glycine (R00588, EC 2.6.1.45). Catalysed by alanine-glyoxylate transaminase / serine-glyoxylate transaminase / serine-pyruvate transaminase: KU306_15220.
  L-Serine => L-Tryptophan. L-Serine + Indoleglycerol phosphate <=> L-Tryptophan + D-Glyceraldehyde 3-phosphate + H2O (R02722, EC 4.2.1.20). Catalysed by tryptophan synthase alpha chain: trpA (KU306_08480); tryptophan synthase beta chain: trpB (KU306_08475), trpB (KU306_17360).
  D-Glycerate => 2-Phospho-D-glycerate. D-Glycerate + ATP <=> 2-Phospho-D-glycerate + ADP (R08572, EC 2.7.1.165). Catalysed by glycerate 2-kinase: KU306_12835.
  2-Phospho-D-glycerate <=> 3-Phospho-D-glycerate (R01518, EC 5.4.2.11, 5.4.2.12). Catalysed by 2,3-bisphosphoglycerate-dependent phosphoglycerate mutase: KU306_05195; 2,3-bisphosphoglycerate-independent phosphoglycerate mutase: gpmI (KU306_00765).

Modules complete in this genome
  Threonine biosynthesis, aspartate => homoserine => threonine (M00018)
  Glycine cleavage system (M00621)
